IMP biosynthesis via salvage pathway in Acinetobacter pittii PHEA-2

Class: Purine metabolism. Proteins placed by automatic annotation (unreviewed entries).

Sub-pathway: IMP from hypoxanthine
Step 1 of 1: hypoxanthine phosphoribosyltransferase (EC 2.4.2.8). Genes: hpt (BDGL_002421, F0KPG4)
  IMP + diphosphate = hypoxanthine + 5-phospho-alpha-D-ribose 1-diphosphate [RHEA:17973]
  GMP + diphosphate = guanine + 5-phospho-alpha-D-ribose 1-diphosphate [RHEA:25424]
